External stimuli response > light > UV-B light > transcriptional regulator (HY5)
Micromonas commoda, MapMan bin assignment (PLAZA 5.0)

Identifier: 26.1.3.2
Parent bin: External stimuli response > light > UV-B light

Genes assigned to this bin (1):
- MCO11G825
